Organism: Paenirhodobacter ferrireducens. Proteins placed by automatic annotation (unreviewed entries).

Member: 4-hydroxybenzoate polyprenyltransferase (EC 2.5.1.39). Genes: ubiA (EOW65_04230, A0A443LQD5)
  all-trans-octaprenyl diphosphate + 4-hydroxybenzoate = 4-hydroxy-3-(all-trans-octaprenyl)benzoate + diphosphate [RHEA:27782]
Member: 2-methoxy-6-polyprenyl-1,4-benzoquinol methylase (EC 2.1.1.201); demethylmenaquinone methyltransferase (EC 2.1.1.163). Genes: ubiE (EOW65_16315, A0A443L839)
  a 2-methoxy-6-(all-trans-polyprenyl)benzene-1,4-diol + S-adenosyl-L-methionine = a 5-methoxy-2-methyl-3-(all-trans-polyprenyl)benzene-1,4-diol + S-adenosyl-L-homocysteine + H(+) [RHEA:28286]
  a 2-demethylmenaquinol + S-adenosyl-L-methionine = a menaquinol + S-adenosyl-L-homocysteine + H(+) [RHEA:42640]
Member: 3-demethylubiquinol 3-O-methyltransferase (EC 2.1.1.64); 2-polyprenyl-6-hydroxyphenol methylase (EC 2.1.1.222). Genes: ubiG (EOW65_09835, A0A443LHX2)
  a 3-demethylubiquinol + S-adenosyl-L-methionine = a ubiquinol + S-adenosyl-L-homocysteine + H(+) [RHEA:44380]
  a 3-(all-trans-polyprenyl)benzene-1,2-diol + S-adenosyl-L-methionine = a 2-methoxy-6-(all-trans-polyprenyl)phenol + S-adenosyl-L-homocysteine + H(+) [RHEA:31411]
Other members. Genes: ubiB (EOW65_16320, A0A443L8K8), EOW65_13040 (A0A443LBP7), EOW65_03255 (A0A443LRU0)

Pathway: ubiquinone biosynthesis (cofactor biosynthesis) in Paenirhodobacter ferrireducens.
